AGORA2 Dermacoccus sp Ellin185: Glutamate metabolism
Organism: Dermacoccus sp Ellin185
9 reactions and 12 genes.

- D-Glutamate <-> L-glutamate in the cytosol. glutamate racemase (EC 5.1.1.3), encoded by HMPREF0321_RS09130 or HMPREF0321_RS01255. MetaNetX MNXR31606.
- ATP + L-glutamate + Ammonium -> ADP + L-glutamine + H+ + phosphate in the cytosol. Glutamine Synthetase (EC 6.3.1.2), encoded by HMPREF0321_RS03765 or HMPREF0321_RS11310. Rhea 16172; KEGG R00253; MetaNetX MNXR100024.
- L-glutamine + H2O -> L-glutamate + Ammonium in the cytosol. glutaminase (EC 1.4.1.13, 1.4.7.1, 3.5.1.2, 3.5.1.38, 4.3.3.6, 6.3.4.2, 6.3.5.2, 6.3.5.4, 6.3.5.5), encoded by HMPREF0321_RS05345 or HMPREF0321_RS10510. Rhea 15892; KEGG R00256; MetaNetX MNXR100030.
- L-glutamate + H2O + NAD+ -> 2-Oxoglutarate + H+ + NADH + Ammonium in the cytosol. glutamate dehydrogenase (NAD) (EC 1.4.1.4), encoded by HMPREF0321_RS08345. MetaNetX MNXR82979.
- 4-Aminobutanoate + 2-Oxoglutarate -> L-glutamate + Succinic semialdehyde in the cytosol. 4-aminobutyrate transaminase (EC 2.6.1.19), encoded by HMPREF0321_RS03025.
- L-glutamate + H2O + NADP+ <-> 2-Oxoglutarate + H+ + NADPH + Ammonium in the cytosol. glutamate dehydrogenase (NADP) (EC 1.4.1.4), encoded by HMPREF0321_RS09425. MetaNetX MNXR82980.
- 2 L-glutamate + NADP+ <-> 2-Oxoglutarate + L-glutamine + H+ + NADPH in the cytosol. L-Glutamate:NADP+ oxidoreductase (transaminating) (EC 1.4.1.13), encoded by HMPREF0321_RS02065 and HMPREF0321_RS02070. MetaNetX MNXR31609.
- 1-Pyrroline-5-carboxylate + 2 H2O + NAD+ -> L-glutamate + H+ + NADH in the cytosol. 1-pyrroline-5-carboxylate dehydrogenase (EC 1.5.1.12), encoded by HMPREF0321_RS07495. MetaNetX MNXR69619.
- L-Glutamate 5-semialdehyde + H2O + NAD+ -> L-glutamate + 2 H+ + NADH in the cytosol. 1-pyrroline-5-carboxylate dehydrogenase (EC 1.5.1.12), encoded by HMPREF0321_RS07495. MetaNetX MNXR32297.